A KEGG organism pathway
Organism: Aminipila butyrica (Prokaryotes > Bacteria > Clostridia > Aminipila)
The steps and any description are KEGG's general ones. This genome's genes are matched to them by orthology.

[Genes]
Ami103574_15435: undecaprenyl/decaprenyl-phosphate alpha-N-acetylglucosaminyl 1-phosphate transferase [K02851; EC 2.7.8.33, 2.7.8.35]

Name of this pathway: O-Antigen repeat unit biosynthesis - Aminipila butyrica
KEGG pathway abut00542
Class: Metabolism > Glycan biosynthesis and metabolism
